Path2Models BMID000000140658: Folate biosynthesis
Organism: Plasmodium vivax (strain Salvador I)
20 reactions and 7 genes.
The model assigns no subsystems; reactions are grouped by the KEGG pathway of their KEGG reaction, so a group may be only a fragment of its pathway. Arrows are two-way because the pipeline did not curate directions.

1. dihydrofolate:NAD+ oxidoreductase (MNXR14999_i), EC 1.5.1.3
   H(+) + NADH(2-) + folate <-> dihydrofolate(2-) + NAD(+)  (intracellular)
   Genes: PVX_089950

2. 5,6,7,8-tetrahydrofolate:NAD+ oxidoreductase (MNXR14705_i), EC 1.5.1.3
   H(+) + NADH(2-) + dihydrofolate(2-) <-> (6S)-5,6,7,8-tetrahydrofolate + NAD(+)  (intracellular)
   Genes: PVX_089950

3. 5,6,7,8-tetrahydrofolate:NAD+ oxidoreductase (MNXR14706_i), EC 1.5.1.3
   2 H(+) + 2 NADH(2-) + folate <-> (6S)-5,6,7,8-tetrahydrofolate + 2 NAD(+)  (intracellular)
   Genes: PVX_089950

4. 5,6,7,8-tetrahydrofolate:NADP+ oxidoreductase (MNXR1561_i), EC 1.5.1.3
   H(+) + dihydrofolate(2-) + NADPH <-> NADP(+) + (6S)-5,6,7,8-tetrahydrofolate  (intracellular)
   Genes: PVX_089950

5. dihydrofolate:NADP+ oxidoreductase (MNXR2269_i), EC 1.5.1.3
   H(+) + NADPH + folate <-> dihydrofolate(2-) + NADP(+)  (intracellular)
   Genes: PVX_089950

6. 7,8-dihydropteroate:L-glutamate ligase (ADP-forming) (MNXR32670_i), EC 6.3.2.12, 6.3.2.17
   H(+) + dihydrofolate(2-) + ADP + phosphate <-> ATP + L-glutamate + 7,8-dihydropteroate  (intracellular)
   Genes: PVX_116635

7. 2-amino-4-hydroxy-6-hydroxymethyl-7,8-dihydropteridine-diphosphate:4-aminobenzoate 2-amino-4-hydroxydihydropteridine-6-methenyltransferase (MNXR55231_i), EC 2.5.1.15
   2-Amino-4-hydroxy-6-hydroxymethyl-7,8-dihydropteridine diphosphate + 4-aminobenzoate <-> diphosphate(3-) + 7,8-dihydropteroate  (intracellular)
   Genes: PVX_123230

8. 2-amino-4-hydroxy-6-hydroxymethyl-7,8-dihydropteridine:4-aminobenzoate 2-amino-4-hydroxydihydropteridine-6-methenyltransferase (MNXR1587_i), EC 2.5.1.15
   H2O + 7,8-dihydropteroate <-> 4-aminobenzoate + 2-amino-6-(hydroxymethyl)-7,8-dihydropteridin-4-ol  (intracellular)
   Genes: PVX_123230

9. ATP:2-amino-4-hydroxy-6-hydroxymethyl-7,8-dihydropteridine 6'-pyrophosphotransferase (MNXR55638_i), EC 2.7.6.3
   H(+) + 2-Amino-4-hydroxy-6-hydroxymethyl-7,8-dihydropteridine diphosphate + AMP <-> ATP + 2-amino-6-(hydroxymethyl)-7,8-dihydropteridin-4-ol  (intracellular)
   Genes: PVX_123230

10. chorismate:L-glutamine aminotransferase (MNXR30623_i), EC 2.6.1.85
   chorismate(2-) + L-glutamine zwitterion <-> 4-amino-4-deoxychorismate(1-) + L-glutamate  (intracellular)
   Genes: PVX_099530

11. Tetrahydrofolyl-[Glu](n):L-glutamate gamma-ligase (ADP-forming) (MNXR36005_i), EC 6.3.2.17
   Tetrahydrofolyl-[Glu](n) + ATP + L-glutamate <-> Tetrahydrofolyl-[Glu](n) + ADP + phosphate  (intracellular)
   Genes: PVX_116635

12. Tetrahydrofolate:L-glutamate gamma-ligase (ADP-forming) (MNXR55940_i), EC 6.3.2.17
   ATP + (6S)-5,6,7,8-tetrahydrofolate + L-glutamate <-> a tetrahydrofolate-glutamate + ADP + phosphate  (intracellular)
   Genes: PVX_116635

13. 5,6,7,8-tetrahydrofolate:NADP+ oxidoreductase (MNXR14707_i), EC 1.5.1.3
   2 H(+) + 2 NADPH + folate <-> 2 NADP(+) + (6S)-5,6,7,8-tetrahydrofolate  (intracellular)
   Genes: PVX_089950

14. GTP 8,9-hydrolase (MNXR59148_i), EC 3.5.4.16
   H(+) + H2O + GTP <-> Formamidopyrimidine nucleoside triphosphate  (intracellular)
   Genes: PVX_123830

15. formamidopyrimidine nucleoside triphosphate amidohydrolase (MNXR59764_i), EC 3.5.4.16
   H2O + Formamidopyrimidine nucleoside triphosphate <-> 2 H(+) + formate + triaminopyrimidine triphosphate  (intracellular)
   Genes: PVX_123830

16. 2,5-Diaminopyrimidine nucleoside triphosphate mutase (MNXR59765_i), EC 3.5.4.16
   H(+) + triaminopyrimidine triphosphate <-> 2,5-Diamino-6-(5'-triphosphoryl-3',4'-trihydroxy-2'-oxopentyl)- amino-4-oxopyrimidine  (intracellular)
   Genes: PVX_123830

17. 2-Amino-4-hydroxy-6-(erythro-1,2,3-trihydroxypropyl) dihydropteridine triphosphate hydrolase (MNXR59688_i), EC 3.5.4.16
   H(+) + H2O + 7,8-dihydroneopterin 3'-triphosphate(4-) <-> 2,5-Diamino-6-(5'-triphosphoryl-3',4'-trihydroxy-2'-oxopentyl)- amino-4-oxopyrimidine  (intracellular)
   Genes: PVX_123830

18. 2-Amino-4-hydroxy-6-(erythro-1,2,3-trihydroxypropyl) dihydropteridine triphosphate phosphohydrolase (alkaline optimum) (MNXR603_i), EC 3.1.3.1
   3 H2O + 7,8-dihydroneopterin 3'-triphosphate(4-) <-> 2 H(+) + 3 phosphate + 7,8-dihydroneopterin  (intracellular)
   Genes: PVX_099055

19. 2-amino-4-hydroxy-6-(erythro-1,2,3-trihydroxypropyl) dihydropteridine triphosphate lyase (MNXR4511_i), EC 4.2.3.12
   H(+) + triphosphate(4-) + 6-pyruvoyl-5,6,7,8-tetrahydropterin <-> H(+) + 7,8-dihydroneopterin 3'-triphosphate(4-)  (intracellular)
   Genes: PVX_114505

20. 7,8-dihydroneopterin 3'-triphosphate acetaldehyde-lyase (6-carboxy-5,6,7,8-tetrahydropterin and triphosphate-forming) (MNXR19140_i), EC 4.1.2.50
   H(+) + H2O + 7,8-dihydroneopterin 3'-triphosphate(4-) <-> 2 H(+) + 6-carboxy-5,6,7,8-tetrahydropterin + triphosphate(4-) + acetaldehyde  (intracellular)
   Genes: PVX_114505

Genes: PVX_089950, PVX_099530, PVX_116635, PVX_123230, PVX_123830, PVX_099055, PVX_114505